Organism: Gossypium hirsutum
Source: MapMan bin assignment (PLAZA 5.0)

Genes assigned to this bin (6):
Gohir.A06G139800, Gohir.A07G040700, Gohir.A10G043600, Gohir.D06G144500, Gohir.D07G044900, Gohir.D10G044800

MapMan bin: Multi-process regulation > Programmed Cell Death (PCD) system > PCD regulatory factor (ILP)
Identifier: 27.2.10
Parent bin: Multi-process regulation > Programmed Cell Death (PCD) system
